Pathway: Amino sugar and nucleotide sugar metabolism - Desulfonema magnum
KEGG pathway dmm00520
Organism: Desulfonema magnum (Prokaryotes > Bacteria > Thermodesulfobacteriota > Desulfonema)
The steps and any description are KEGG's general ones. This genome's genes are matched to them by orthology.
Class: Metabolism > Glycan biosynthesis and metabolism

## UDP-MurNAc biosynthesis, Fru-6P => UDP-MurNAc (module M00995, complete in this genome)
Step 1: D-Fructose 6-phosphate => D-Glucosamine 6-phosphate. L-Glutamine + D-Fructose 6-phosphate <=> L-Glutamate + D-Glucosamine 6-phosphate (R00768, EC 2.6.1.16). Catalysed by glutamine---fructose-6-phosphate transaminase (isomerizing): glmS (dnm_063020).
Step 2: D-Glucosamine 6-phosphate <=> alpha-D-Glucosamine 1-phosphate. alpha-D-Glucosamine 1-phosphate <=> D-Glucosamine 6-phosphate (R02060, EC 5.4.2.10). Catalysed by phosphoglucosamine mutase: glmM (dnm_086020).
Step 3: alpha-D-Glucosamine 1-phosphate => N-Acetyl-alpha-D-glucosamine 1-phosphate. Acetyl-CoA + alpha-D-Glucosamine 1-phosphate <=> CoA + N-Acetyl-alpha-D-glucosamine 1-phosphate (R05332, EC 2.3.1.157). Catalysed by bifunctional UDP-N-acetylglucosamine pyrophosphorylase / glucosamine-1-phosphate N-acetyltransferase: dnm_020060.
Step 4: N-Acetyl-alpha-D-glucosamine 1-phosphate => UDP-N-acetyl-alpha-D-glucosamine. UTP + N-Acetyl-alpha-D-glucosamine 1-phosphate <=> Diphosphate + UDP-N-acetyl-alpha-D-glucosamine (R00416, EC 2.7.7.23). Catalysed by bifunctional UDP-N-acetylglucosamine pyrophosphorylase / glucosamine-1-phosphate N-acetyltransferase: dnm_020060; UDP-N-acetylglucosamine pyrophosphorylase: dnm_092990.
Step 5: UDP-N-acetyl-alpha-D-glucosamine => UDP-N-acetyl-3-(1-carboxyvinyl)-D-glucosamine. Phosphoenolpyruvate + UDP-N-acetyl-alpha-D-glucosamine <=> UDP-N-acetyl-3-(1-carboxyvinyl)-D-glucosamine + Orthophosphate (R00660, EC 2.5.1.7). Catalysed by UDP-N-acetylglucosamine 1-carboxyvinyltransferase: murA (dnm_022260).
Step 6: UDP-N-acetyl-3-(1-carboxyvinyl)-D-glucosamine => UDP-N-acetylmuramate. UDP-N-acetylmuramate + NAD+ <=> UDP-N-acetyl-3-(1-carboxyvinyl)-D-glucosamine + NADH + H+ (R03191, EC 1.3.1.98). Catalysed by UDP-N-acetylmuramate dehydrogenase: murB (dnm_000640). Alternatively: UDP-N-acetylmuramate + NADP+ <=> UDP-N-acetyl-3-(1-carboxyvinyl)-D-glucosamine + NADPH + H+ (R03192, EC 1.3.1.98). Catalysed by UDP-N-acetylmuramate dehydrogenase: murB.

## UDP-GlcA/GalA biosynthesis, UDP-Glc => UDP-GlcA => UDP-GalA (module M00999, complete in this genome)
Step 1: UDP-glucose => UDP-glucuronate. UDP-glucose + H2O + 2 NAD+ <=> UDP-glucuronate + 2 NADH + 2 H+ (R00286, EC 1.1.1.22). Catalysed by UDPglucose 6-dehydrogenase: ugd (dnm_044510).
Step 2: UDP-glucuronate <=> UDP-D-galacturonate (R01385, EC 5.1.3.6). Catalysed by UDP-glucuronate 4-epimerase: dnm_059590.

## UDP-Glc biosynthesis, Glc => UDP-Glc (module M00549, partly present)
Step 1: alpha-D-Glucose => alpha-D-Glucose 6-phosphate. Reaction R01786 or R02189. No gene is listed for this step.
Step 2: alpha-D-Glucose 6-phosphate <=> D-Glucose 1-phosphate. D-Glucose 1-phosphate <=> alpha-D-Glucose 6-phosphate (R00959, EC 5.4.2.2). Catalysed by phosphomannomutase / phosphoglucomutase: algC (dnm_045380).
Step 3: D-Glucose 1-phosphate <=> UDP-glucose. UTP + D-Glucose 1-phosphate <=> Diphosphate + UDP-glucose (R00289, EC 2.7.7.9). Catalysed by UTP--glucose-1-phosphate uridylyltransferase: dnm_084400.

## GDP-Man biosynthesis, Fru-6P => GDP-Man (module M01000, partly present)
Step 1: D-Fructose 6-phosphate <=> D-Mannose 6-phosphate. D-Mannose 6-phosphate <=> D-Fructose 6-phosphate (R00772, EC 5.3.1.8). Catalysed by mannose-6-phosphate isomerase: manA (dnm_045760).
Step 2: D-Mannose 6-phosphate <=> D-Mannose 1-phosphate (R01818, EC 5.4.2.8). Catalysed by phosphomannomutase / phosphoglucomutase: algC.
Step 3: D-Mannose 1-phosphate <=> GDP-mannose. Reaction R00885. No gene is listed for this step.

## Further reactions
  UDP-glucuronate => UDP-D-xylose. UDP-glucuronate <=> UDP-D-xylose + CO2 (R01384, EC 4.1.1.35). Catalysed by UDP-glucuronate decarboxylase: dnm_039590, dnm_039640, dnm_091810.
  UDP-glucose <=> UDP-alpha-D-galactose (R00291, EC 5.1.3.2). Catalysed by UDP-glucose 4-epimerase: galE (dnm_047080).
  UDP-N-acetyl-alpha-D-glucosamine <=> UDP-N-acetyl-D-mannosamine (R00420, EC 5.1.3.14). Catalysed by UDP-N-acetylglucosamine 2-epimerase (non-hydrolysing): wecB1 (dnm_008230).
  Chitobiose => N-Acetyl-D-glucosamine. Chitobiose + H2O <=> 2 N-Acetyl-D-glucosamine (R00022, EC 3.2.1.52). Catalysed by beta-N-acetylhexosaminidase: nagZ (dnm_094810).
  alpha-D-Glucose 6-phosphate <=> beta-D-Fructose 6-phosphate (R02740, EC 5.3.1.9). Catalysed by glucose-6-phosphate isomerase: pgi (dnm_052480).
  alpha-D-Glucose 6-phosphate <=> D-Fructose 6-phosphate (R13199, EC 5.3.1.9). Catalysed by glucose-6-phosphate isomerase: pgi.
  D-Glucose 1-phosphate => dTDP-glucose. dTTP + D-Glucose 1-phosphate <=> Diphosphate + dTDP-glucose (R02328, EC 2.7.7.24). Catalysed by glucose-1-phosphate thymidylyltransferase: rmlA (dnm_017660).
  UDP-glucose => UDP-6-sulfoquinovose. UDP-glucose + Sulfite <=> UDP-6-sulfoquinovose + H2O (R05775, EC 3.13.1.1). Catalysed by UDP-sulfoquinovose synthase: dnm_097180.
  D-Mannose => D-Mannose 6-phosphate. Protein N(pi)-phospho-L-histidine + D-Mannose <=> Protein histidine + D-Mannose 6-phosphate (R02630, EC 2.7.1.191). Catalysed by mannose PTS system EIIA component: dnm_024800, dnm_072850.

## Modules complete in this genome
  UDP-GlcNAc biosynthesis, prokaryotes, Fru-6P => UDP-GlcNAc (M00909)
  UDP-MurNAc biosynthesis, Fru-6P => UDP-MurNAc (M00995)
  UDP-GlcA/GalA biosynthesis, UDP-Glc => UDP-GlcA => UDP-GalA (M00999)
